A KEGG organism pathway
Organism: Pseudarthrobacter quantipunctorum (Prokaryotes > Bacteria > Actinomycetota > Pseudarthrobacter)
Derived from the reference map by orthology, which does not show that the pathway is active here.
Only part of this genome's gene assignments is listed here.

Reaction sequence 1:
1. 3-Phospho-D-glycerate <=> 3-Phosphonooxypyruvate. 3-Phospho-D-glycerate + NAD+ <=> 3-Phosphonooxypyruvate + NADH + H+ (R01513, EC 1.1.1.95). Catalysed by D-3-phosphoglycerate dehydrogenase / 2-oxoglutarate reductase: serA (WHH00_07085).
2. 3-Phosphonooxypyruvate <=> O-Phospho-L-serine. O-Phospho-L-serine + 2-Oxoglutarate <=> 3-Phosphonooxypyruvate + L-Glutamate (R04173, EC 2.6.1.52). Catalysed by phosphoserine aminotransferase: serC (WHH00_14780).
3. O-Phospho-L-serine => L-Serine. O-Phospho-L-serine + H2O <=> L-Serine + Orthophosphate (R00582, EC 3.1.3.3). Catalysed by phosphoserine phosphatase: serB (WHH00_09425).

Reaction sequence 2:
1. Glycine + Lipoylprotein <=> [Protein]-S8-aminomethyldihydrolipoyllysine + CO2 (R03425, EC 1.4.4.2). Catalysed by glycine cleavage system P protein (glycine dehydrogenase): gcvP (WHH00_01915), gcvP (WHH00_14915).
2. [Protein]-S8-aminomethyldihydrolipoyllysine + Tetrahydrofolate <=> Dihydrolipoylprotein + 5,10-Methylenetetrahydrofolate + Ammonia (R04125, EC 2.1.2.10). Catalysed by glycine cleavage system T protein (aminomethyltransferase): gcvT (WHH00_01920), gcvT (WHH00_14910).
3. Dihydrolipoylprotein => Lipoylprotein. Dihydrolipoylprotein + NAD+ <=> Lipoylprotein + NADH + H+ (R03815, EC 1.8.1.4). Catalysed by dihydrolipoyl dehydrogenase: lpdA (WHH00_10915).
4. From the substrate of step 2: Glycine + Tetrahydrofolate => Ammonia + 5,10-Methylenetetrahydrofolate. Glycine + Tetrahydrofolate + NAD+ <=> 5,10-Methylenetetrahydrofolate + Ammonia + CO2 + NADH + H+ (R01221, EC 1.4.1.27). Catalysed by glycine cleavage system P protein (glycine dehydrogenase): gcvP; dihydrolipoyl dehydrogenase: lpdA; glycine cleavage system T protein (aminomethyltransferase): gcvT; glycine cleavage system H protein: gcvH (WHH00_01925), gcvH (WHH00_11240).

Reaction sequence 3:
1. Choline => Betaine aldehyde. Choline + Oxygen <=> Betaine aldehyde + Hydrogen peroxide (R01022, EC 1.1.3.17). Catalysed by choline oxidase: WHH00_00110.
2. Betaine aldehyde => Betaine. Betaine aldehyde + Oxygen + H2O <=> Betaine + Hydrogen peroxide (R08211, EC 1.1.3.17). Catalysed by choline oxidase: WHH00_00110.

Reaction sequence 4 (genes listed for only part of it):
1. L-Aspartate => 4-Phospho-L-aspartate. Reaction R00480.
2. 4-Phospho-L-aspartate => L-Aspartate 4-semialdehyde. L-Aspartate 4-semialdehyde + Orthophosphate + NADP+ <=> 4-Phospho-L-aspartate + NADPH + H+ (R02291, EC 1.2.1.11). Catalysed by aspartate-semialdehyde dehydrogenase: asd (WHH00_04750).
3. L-Aspartate 4-semialdehyde <=> L-Homoserine. Reaction R01773 or R01775.
4. L-Homoserine => O-Phospho-L-homoserine. ATP + L-Homoserine <=> ADP + O-Phospho-L-homoserine (R01771, EC 2.7.1.39). Catalysed by homoserine kinase: thrB (WHH00_06680); homoserine kinase type II: WHH00_01455.
5. O-Phospho-L-homoserine => L-Threonine. O-Phospho-L-homoserine + H2O <=> L-Threonine + Orthophosphate (R01466, EC 4.2.3.1). Catalysed by threonine synthase: thrC (WHH00_06675).

Further reactions:
Sarcosine => Glycine. Sarcosine + H2O + Oxygen <=> Glycine + Formaldehyde + Hydrogen peroxide (R00610, EC 1.5.3.1). Catalysed by sarcosine oxidase: WHH00_00670.
Glycine <=> L-Serine. 5,10-Methylenetetrahydrofolate + Glycine + H2O <=> Tetrahydrofolate + L-Serine (R00945, EC 2.1.2.1). Catalysed by glycine hydroxymethyltransferase: glyA (WHH00_01930), glyA (WHH00_13220), glyA (WHH00_17765).
L-Threonine => L-2-Amino-3-oxobutanoic acid. L-Threonine + NAD+ <=> L-2-Amino-3-oxobutanoic acid + NADH + H+ (R01465, EC 1.1.1.103). Catalysed by threonine 3-dehydrogenase: tdh (WHH00_12265).
L-Serine => L-Tryptophan. L-Serine + Indoleglycerol phosphate <=> L-Tryptophan + D-Glyceraldehyde 3-phosphate + H2O (R02722, EC 4.2.1.20). Catalysed by tryptophan synthase alpha chain: trpA (WHH00_10505).

This pathway is Glycine, serine and threonine metabolism - Pseudarthrobacter quantipunctorum.
KEGG pathway pqa00260
Class: Metabolism > Amino acid metabolism

Serine is derived from 3-phospho-D-glycerate, an intermediate of glycolysis, and glycine is derived from serine. Threonine is an essential amino acid, which animals cannot synthesize. In bacteria and plants, threonine is derived from aspartate.

Modules complete in this genome:
Serine biosynthesis, glycerate-3P => serine (M00020)
Betaine biosynthesis, choline => betaine (M00555)
Glycine cleavage system (M00621)
Betaine degradation, bacteria, betaine => pyruvate (M00975)
